A KEGG organism pathway
Organism: Rhizobium grahamii (Prokaryotes > Bacteria > Alphaproteobacteria > Rhizobium)
The steps and any description are KEGG's general ones. This genome's genes are matched to them by orthology.

Reactions
1-Hydroxymethylnaphthalene => 1-Naphthaldehyde. 1-Hydroxymethylnaphthalene + NAD+ <=> 1-Naphthaldehyde + NADH + H+ (R06917, EC 1.1.1.1). Catalysed by S-(hydroxymethyl)glutathione dehydrogenase / alcohol dehydrogenase: FZ934_06925, FZ934_26495; alcohol dehydrogenase, propanol-preferring: FZ934_02630.
(2-Naphthyl)methanol => 2-Naphthaldehyde. (2-Naphthyl)methanol + NAD+ <=> 2-Naphthaldehyde + NADH + H+ (R06927, EC 1.1.1.1). Catalysed by S-(hydroxymethyl)glutathione dehydrogenase / alcohol dehydrogenase: FZ934_06925, FZ934_26495; alcohol dehydrogenase, propanol-preferring: FZ934_02630.

The pathway described above: Naphthalene degradation - Rhizobium grahamii
KEGG pathway rgr00626
Class: Metabolism > Xenobiotics biodegradation and metabolism
